Organism: Mus musculus (translated from human by orthology)
Evidence: text mining, prediction, high-throughput screens or automatic expansion of pathway diagrams; not curated as such by hand

Text-mined or predicted regulation:
1. Transcription factors without a cited paper, each regulates transcription of [this gene product]: Ctcf [PAZAR, DoRothEA confidence D]

Target: Ighv3-3
Identifier: A0A0A6YWL2